Purine nucleoside salvage in Streptococcus danieliae

Class: Purine metabolism. Proteins placed by automatic annotation (unreviewed entries).

Member: purine-nucleoside phosphorylase (EC 2.4.2.1). Genes: HZY93_02060 (A0A7Z0RQA7)
  a purine 2'-deoxy-D-ribonucleoside + phosphate = a purine nucleobase + 2-deoxy-alpha-D-ribose 1-phosphate [RHEA:36431]
